Hexose metabolism in Eubacterium ruminantium

Class: Carbohydrate metabolism. Proteins placed by automatic annotation (unreviewed entries).

Member: aldose 1-epimerase (EC 5.1.3.3). Genes: SAMN02745110_00146 (A0A1T4K3Y2)
  alpha-D-glucose = beta-D-glucose [RHEA:10264]
